A KEGG organism pathway
Organism: Fusobacterium vincentii 3_1_36A2 (Prokaryotes > Bacteria > Fusobacteriota > Fusobacterium)
The steps and any description are KEGG's general ones. This genome's genes are matched to them by orthology.

Reactions:
L-Methionine => S-Adenosyl-L-methionine. Orthophosphate + Diphosphate + S-Adenosyl-L-methionine <=> ATP + L-Methionine + H2O (R00177, EC 2.5.1.6). Catalysed by S-adenosylmethionine synthetase: HMPREF0946_00886.
5'-Methylthioadenosine => 5-Methylthio-D-ribose. 5'-Methylthioadenosine + H2O <=> Adenine + 5-Methylthio-D-ribose (R01401, EC 3.2.2.9). Catalysed by adenosylhomocysteine nucleosidase: HMPREF0946_00477.
5-Methylthio-D-ribose => S-Methyl-5-thio-D-ribose 1-phosphate. ATP + 5-Methylthio-D-ribose <=> ADP + S-Methyl-5-thio-D-ribose 1-phosphate (R04143, EC 2.7.1.100). Catalysed by 5-methylthioribose kinase: HMPREF0946_01416.
5'-Methylthioadenosine => S-Methyl-5-thio-D-ribose 1-phosphate. 5'-Methylthioadenosine + Orthophosphate <=> Adenine + S-Methyl-5-thio-D-ribose 1-phosphate (R01402, EC 2.4.2.28). Catalysed by purine-nucleoside/S-methyl-5'-thioadenosine phosphorylase / adenosine deaminase: HMPREF0946_01723.
S-Methyl-5-thio-D-ribose 1-phosphate <=> S-Methyl-5-thio-D-ribulose 1-phosphate (R04420, EC 5.3.1.23). Catalysed by methylthioribose-1-phosphate isomerase: HMPREF0946_01417.
4-Methylthio-2-oxobutanoic acid => L-Methionine. 4-Methylthio-2-oxobutanoic acid + L-Glutamate <=> L-Methionine + 2-Oxoglutarate (R07396, EC 2.6.1.57). Catalysed by aromatic-amino-acid transaminase: HMPREF0946_00904.
L-Cystathionine => L-Homocysteine. L-Cystathionine + H2O <=> L-Homocysteine + Ammonia + Pyruvate (R01286, EC 4.4.1.13). Catalysed by cysteine-S-conjugate beta-lyase: HMPREF0946_00231, HMPREF0946_00646.
L-Homocysteine => L-Methionine. 5-Methyltetrahydrofolate + L-Homocysteine <=> Tetrahydrofolate + L-Methionine (R00946, EC 2.1.1.13). Catalysed by 5-methyltetrahydrofolate--homocysteine methyltransferase: HMPREF0946_01525.
S-Adenosyl-L-homocysteine => S-Ribosyl-L-homocysteine. S-Adenosyl-L-homocysteine + H2O <=> S-Ribosyl-L-homocysteine + Adenine (R00194, EC 3.2.2.9). Catalysed by adenosylhomocysteine nucleosidase: HMPREF0946_00477.
O-Acetyl-L-serine + Hydrogen sulfide => L-Cysteine. O-Acetyl-L-serine + Hydrogen sulfide <=> L-Cysteine + Acetate (R00897, EC 2.5.1.47). Catalysed by cysteine synthase: HMPREF0946_00515, HMPREF0946_00677.
L-Methionine => Methanethiol. L-Methionine + H2O <=> Methanethiol + Ammonia + 2-Oxobutanoate (R00654, EC 4.4.1.11). Catalysed by methionine-gamma-lyase: HMPREF0946_01423.
L-Cysteine <=> Pyruvate. L-Cysteine + H2O <=> Hydrogen sulfide + Pyruvate + Ammonia (R00782, EC 4.4.1.13). Catalysed by cysteine-S-conjugate beta-lyase: HMPREF0946_00231, HMPREF0946_00646.
3-Sulfino-L-alanine => 3-Sulfinylpyruvate. 3-Sulfino-L-alanine + 2-Oxoglutarate <=> 3-Sulfinylpyruvate + L-Glutamate (R02619, EC 2.6.1.1). Catalysed by aspartate aminotransferase: HMPREF0946_00599.
Mercaptopyruvate => 3-Mercaptolactate. 3-Mercaptolactate + NAD+ <=> Mercaptopyruvate + NADH + H+ (R03104, EC 1.1.1.27). Catalysed by L-lactate dehydrogenase: HMPREF0946_00615.
L-Cysteine <=> Mercaptopyruvate. L-Cysteine + 2-Oxoglutarate <=> Mercaptopyruvate + Glutamate (R00896, EC 2.6.1.1). Catalysed by aspartate aminotransferase: HMPREF0946_00599.
L-Cysteate <=> 3-Sulfopyruvate. L-Cysteate + 2-Oxoglutarate <=> 3-Sulfopyruvate + L-Glutamate (R02433, EC 2.6.1.1). Catalysed by aspartate aminotransferase: HMPREF0946_00599.
L-Cystine => Thiocysteine. L-Cystine + H2O <=> Pyruvate + Ammonia + Thiocysteine (R02408, EC 4.4.1.13). Catalysed by cysteine-S-conjugate beta-lyase: HMPREF0946_00231, HMPREF0946_00646.
L-Serine => Dehydroalanine. L-Serine <=> Dehydroalanine + H2O (R00590, EC 4.3.1.17). Catalysed by L-serine dehydratase: HMPREF0946_00557.
3-Phosphonooxypyruvate <=> 3-Phospho-D-glycerate. 3-Phospho-D-glycerate + NAD+ <=> 3-Phosphonooxypyruvate + NADH + H+ (R01513, EC 1.1.1.95). Catalysed by D-3-phosphoglycerate dehydrogenase / 2-oxoglutarate reductase: HMPREF0946_01350.
O-Phospho-L-serine => L-Cysteine. O-Phospho-L-serine + Hydrogen sulfide <=> L-Cysteine + Orthophosphate (R07274, EC 2.5.1.47). Catalysed by cysteine synthase: HMPREF0946_00515, HMPREF0946_00677.

This pathway is Cysteine and methionine metabolism - Fusobacterium vincentii 3_1_36A2.
KEGG pathway fnc00270
Class: Metabolism > Amino acid metabolism
